Pathway: One carbon pool by folate - Conexivisphaera calida
KEGG pathway ccai00670
Organism: Conexivisphaera calida (Prokaryotes > Archaea > Nitrososphaerota > Conexivisphaera)
Genes are placed on KEGG's reference pathway by orthology. The organism may not use every step.
Class: Metabolism > Metabolism of cofactors and vitamins

[Methionine degradation (module M00035, partly present)]
Step 1: L-Methionine => S-Adenosyl-L-methionine. Orthophosphate + Diphosphate + S-Adenosyl-L-methionine <=> ATP + L-Methionine + H2O (R00177, EC 2.5.1.6). Catalysed by S-adenosylmethionine synthetase: NAS2_1432.
Step 2: S-Adenosyl-L-methionine => S-Adenosyl-L-homocysteine. Reaction R04858. No gene is listed for this step.
Step 3: S-Adenosyl-L-homocysteine => L-Homocysteine. S-Adenosyl-L-homocysteine + H2O <=> Adenosine + L-Homocysteine (R00192, EC 3.13.2.1). Catalysed by adenosylhomocysteinase: NAS2_0212.
Step 4: L-Serine + L-Homocysteine => L-Cystathionine. L-Serine + L-Homocysteine <=> L-Cystathionine + H2O (R01290, EC 4.2.1.22). Catalysed by cysteine synthase / O-phosphoserine sulfhydrylase / cystathionine beta-synthase: NAS2_0810.

[Further reactions]
- 5,10-Methylenetetrahydrofolate <=> Tetrahydrofolate. 5,10-Methylenetetrahydrofolate + dUMP + NADPH + H+ <=> Tetrahydrofolate + dTMP + NADP+ (R06613, EC 2.1.1.148). Catalysed by thymidylate synthase (FAD): NAS2_1111.

[Other genes on the map]
- NAS2_0193: Dihydrolipoamide dehydrogenase [K00382; EC 1.8.1.4]
